Pathway: Purine metabolism - Globicatella sanguinis
KEGG pathway gsg00230
Organism: Globicatella sanguinis (Prokaryotes > Bacteria > Bacilli > Globicatella)
Genes are placed on KEGG's reference pathway by orthology. The organism may not use every step.
Only part of this genome's gene assignments is listed here.
Class: Metabolism > Nucleotide metabolism

Guanine ribonucleotide biosynthesis, IMP => GDP,GTP (module M00050, complete in this genome)
(1) IMP => Xanthosine 5'-phosphate. IMP + NAD+ + H2O <=> Xanthosine 5'-phosphate + NADH + H+ (R01130, EC 1.1.1.205). Catalysed by IMP dehydrogenase: guaB (CYJ72_006885).
(2) Xanthosine 5'-phosphate => GMP. ATP + Xanthosine 5'-phosphate + Ammonia <=> AMP + Diphosphate + GMP (R01230, EC 6.3.5.2). Catalysed by GMP synthase (glutamine-hydrolysing): guaA (CYJ72_003595). Alternatively: ATP + Xanthosine 5'-phosphate + L-Glutamine + H2O <=> AMP + Diphosphate + GMP + L-Glutamate (R01231, EC 6.3.5.2). Catalysed by GMP synthase (glutamine-hydrolysing): guaA.
(3) GMP <=> GDP. ATP + GMP <=> ADP + GDP (R00332, EC 2.7.4.8). Catalysed by guanylate kinase: gmk (CYJ72_010555).
(4) GDP <=> GTP. ATP + GDP <=> ADP + GTP (R00330, EC 2.7.4.6). Catalysed by nucleoside-diphosphate kinase: ndk (CYJ72_005185).

Deoxyribonucleotide biosynthesis, ADP/GDP/CDP/UDP => dATP/dGTP/dCTP/dUTP (module M00053, complete in this genome)
(1) ADP => dADP. dADP + Thioredoxin disulfide + H2O <=> Thioredoxin + ADP (R02017, EC 1.17.4.1). Catalysed by ribonucleoside-diphosphate reductase alpha chain: nrdE (CYJ72_008080); ribonucleoside-diphosphate reductase beta chain: nrdF (CYJ72_008085).
(2) dADP <=> dATP. ATP + dADP <=> ADP + dATP (R01137, EC 2.7.4.6). Catalysed by nucleoside-diphosphate kinase: ndk.
(3) New starting compound: GDP => dGDP. dGDP + Thioredoxin disulfide + H2O <=> GDP + Thioredoxin (R02019, EC 1.17.4.1). Catalysed by ribonucleoside-diphosphate reductase alpha chain: nrdE; ribonucleoside-diphosphate reductase beta chain: nrdF.
(4) dGDP <=> dGTP. ATP + dGDP <=> ADP + dGTP (R01857, EC 2.7.4.6). Catalysed by nucleoside-diphosphate kinase: ndk.
(5) New starting compound: CDP => dCDP. dCDP + Thioredoxin disulfide + H2O <=> Thioredoxin + CDP (R02024, EC 1.17.4.1). Catalysed by ribonucleoside-diphosphate reductase alpha chain: nrdE; ribonucleoside-diphosphate reductase beta chain: nrdF.
(6) dCDP => dCTP. ATP + dCDP <=> ADP + dCTP (R02326, EC 2.7.4.6). Catalysed by nucleoside-diphosphate kinase: ndk.
(7) New starting compound: UDP => dUDP. dUDP + Thioredoxin disulfide + H2O <=> Thioredoxin + UDP (R02018, EC 1.17.4.1). Catalysed by ribonucleoside-diphosphate reductase alpha chain: nrdE; ribonucleoside-diphosphate reductase beta chain: nrdF.
(8) dUDP => dUTP. ATP + dUDP <=> ADP + dUTP (R02331, EC 2.7.4.6). Catalysed by nucleoside-diphosphate kinase: ndk.

Guanine ribonucleotide degradation, GMP => Urate (module M00959, partly present)
(1) GMP => Guanosine. Reaction R01227.
(2) Guanosine <=> Guanine. Guanosine + Orthophosphate <=> Guanine + alpha-D-Ribose 1-phosphate (R02147, EC 2.4.2.1). Catalysed by purine-nucleoside phosphorylase: CYJ72_001655; purine-nucleoside phosphorylase: deoD (CYJ72_000090); purine-nucleoside/S-methyl-5'-thioadenosine phosphorylase / adenosine deaminase: pgeF (CYJ72_006170).
(3) Guanine => Xanthine. Guanine + H2O <=> Xanthine + Ammonia (R01676, EC 3.5.4.3). Catalysed by guanine deaminase: guaD (CYJ72_004875).
(4) Xanthine => Urate. Reaction R02103 or R02107.

Further reactions
5-Phosphoribosylamine => 5'-Phosphoribosylglycinamide. ATP + 5-Phosphoribosylamine + Glycine <=> ADP + Orthophosphate + 5'-Phosphoribosylglycinamide (R04144, EC 6.3.4.13). Catalysed by phosphoribosylamine---glycine ligase: purD (CYJ72_008440).
5'-Phosphoribosylglycinamide => 5'-Phosphoribosyl-N-formylglycinamide. 10-Formyltetrahydrofolate + 5'-Phosphoribosylglycinamide <=> Tetrahydrofolate + 5'-Phosphoribosyl-N-formylglycinamide (R04325, EC 2.1.2.2). Catalysed by phosphoribosylglycinamide formyltransferase 1: purN (CYJ72_008430).
2-(Formamido)-N1-(5'-phosphoribosyl)acetamidine => Aminoimidazole ribotide. ATP + 2-(Formamido)-N1-(5'-phosphoribosyl)acetamidine <=> ADP + Orthophosphate + Aminoimidazole ribotide (R04208, EC 6.3.3.1). Catalysed by phosphoribosylformylglycinamidine cyclo-ligase: purM (CYJ72_008425).
5-Carboxyamino-1-(5-phospho-D-ribosyl)imidazole <=> 1-(5-Phospho-D-ribosyl)-5-amino-4-imidazolecarboxylate (R07405, EC 5.4.99.18). Catalysed by 5-(carboxyamino)imidazole ribonucleotide mutase: purE (CYJ72_008415).
1-(5'-Phosphoribosyl)-5-amino-4-imidazolecarboxamide => 1-(5'-Phosphoribosyl)-5-formamido-4-imidazolecarboxamide. 10-Formyltetrahydrofolate + 1-(5'-Phosphoribosyl)-5-amino-4-imidazolecarboxamide <=> Tetrahydrofolate + 1-(5'-Phosphoribosyl)-5-formamido-4-imidazolecarboxamide (R04560, EC 2.1.2.3). Catalysed by phosphoribosylaminoimidazolecarboxamide formyltransferase / IMP cyclohydrolase: purH (CYJ72_008435).
1-(5'-Phosphoribosyl)-5-formamido-4-imidazolecarboxamide <=> IMP. IMP + H2O <=> 1-(5'-Phosphoribosyl)-5-formamido-4-imidazolecarboxamide (R01127, EC 3.5.4.10). Catalysed by phosphoribosylaminoimidazolecarboxamide formyltransferase / IMP cyclohydrolase: purH.
Adenosine => Inosine. Adenosine + H2O <=> Inosine + Ammonia (R01560, EC 3.5.4.4). Catalysed by purine-nucleoside/S-methyl-5'-thioadenosine phosphorylase / adenosine deaminase: pgeF.
Inosine <=> Hypoxanthine. Inosine + Orthophosphate <=> Hypoxanthine + alpha-D-Ribose 1-phosphate (R01863, EC 2.4.2.1). Catalysed by purine-nucleoside phosphorylase: CYJ72_001655; purine-nucleoside phosphorylase: deoD; purine-nucleoside/S-methyl-5'-thioadenosine phosphorylase / adenosine deaminase: pgeF.
ADP <=> ATP. ATP + NDP <=> ADP + Nucleoside triphosphate (R00331, EC 2.7.4.6). Catalysed by nucleoside-diphosphate kinase: ndk.
Hypoxanthine => IMP. IMP + Diphosphate <=> Hypoxanthine + 5-Phospho-alpha-D-ribose 1-diphosphate (R01132, EC 2.4.2.8). Catalysed by hypoxanthine phosphoribosyltransferase: hpt (CYJ72_004660).
Adenine <=> Deoxyadenosine. Deoxyadenosine + Orthophosphate <=> Adenine + 2-Deoxy-D-ribose 1-phosphate (R02557, EC 2.4.2.1). Catalysed by purine-nucleoside phosphorylase: CYJ72_001655; purine-nucleoside phosphorylase: deoD.
Deoxyinosine <=> Hypoxanthine. Deoxyinosine + Orthophosphate <=> Hypoxanthine + 2-Deoxy-D-ribose 1-phosphate (R02748, EC 2.4.2.1). Catalysed by purine-nucleoside phosphorylase: CYJ72_001655; purine-nucleoside phosphorylase: deoD.
Adenosine <=> Adenine. Adenosine + Orthophosphate <=> Adenine + alpha-D-Ribose 1-phosphate (R01561, EC 2.4.2.1). Catalysed by purine-nucleoside phosphorylase: CYJ72_001655; purine-nucleoside phosphorylase: deoD; purine-nucleoside/S-methyl-5'-thioadenosine phosphorylase / adenosine deaminase: pgeF.
Xanthine => Xanthosine 5'-phosphate. Xanthosine 5'-phosphate + Diphosphate <=> Xanthine + 5-Phospho-alpha-D-ribose 1-diphosphate (R02142, EC 2.4.2.22, 2.4.2.8). Catalysed by hypoxanthine phosphoribosyltransferase: hpt; xanthine phosphoribosyltransferase: CYJ72_007300.
Xanthosine <=> Xanthine. Xanthosine + Orthophosphate <=> Xanthine + alpha-D-Ribose 1-phosphate (R02297, EC 2.4.2.1). Catalysed by purine-nucleoside phosphorylase: CYJ72_001655; purine-nucleoside phosphorylase: deoD.
ATP => dATP. ATP + Formate <=> dATP + CO2 + H2O (R11634, EC 1.1.98.6). Catalysed by ribonucleoside-triphosphate reductase (formate): nrdD (CYJ72_005680).
GMP => IMP. IMP + Ammonia + NADP+ <=> GMP + NADPH + H+ (R01134, EC 1.7.1.7). Catalysed by GMP reductase: guaC (CYJ72_008035).
Guanine => GMP. GMP + Diphosphate <=> Guanine + 5-Phospho-alpha-D-ribose 1-diphosphate (R01229, EC 2.4.2.22, 2.4.2.8). Catalysed by hypoxanthine phosphoribosyltransferase: hpt; xanthine phosphoribosyltransferase: CYJ72_007300.
dGMP <=> dGDP. ATP + dGMP <=> ADP + dGDP (R02090, EC 2.7.4.8). Catalysed by guanylate kinase: gmk.
dZMP => dZDP. dZMP + ATP <=> dZDP + ADP (R12852, EC 2.7.4.8). Catalysed by guanylate kinase: gmk.
dZDP => dZTP. dZDP + ATP <=> dZTP + ADP (R12853, EC 2.7.4.6). Catalysed by nucleoside-diphosphate kinase: ndk.
Deoxyguanosine <=> Guanine. Deoxyguanosine + Orthophosphate <=> Guanine + 2-Deoxy-D-ribose 1-phosphate (R01969, EC 2.4.2.1). Catalysed by purine-nucleoside phosphorylase: CYJ72_001655; purine-nucleoside phosphorylase: deoD.
GTP => Guanosine 3'-diphosphate 5'-triphosphate. ATP + GTP <=> AMP + Guanosine 3'-diphosphate 5'-triphosphate (R00429, EC 2.7.6.5). Catalysed by GTP diphosphokinase / guanosine-3',5'-bis(diphosphate) 3'-diphosphatase: CYJ72_001925.
Guanosine 3',5'-bis(diphosphate) <=> GDP. Guanosine 3',5'-bis(diphosphate) + H2O <=> GDP + Diphosphate (R00336, EC 3.1.7.2). Catalysed by GTP diphosphokinase / guanosine-3',5'-bis(diphosphate) 3'-diphosphatase: CYJ72_001925.
GTP => dGTP. GTP + Formate <=> dGTP + CO2 + H2O (R11633, EC 1.1.98.6). Catalysed by ribonucleoside-triphosphate reductase (formate): nrdD.
IDP <=> ITP. ATP + IDP <=> ADP + ITP (R00722, EC 2.7.4.6). Catalysed by nucleoside-diphosphate kinase: ndk.
alpha-D-Ribose 1-phosphate <=> D-Ribose 5-phosphate (R01057, EC 5.4.2.2, 5.4.2.7). Catalysed by phosphoglucomutase: CYJ72_006490; phosphopentomutase: deoB (CYJ72_001660).
dIDP <=> dITP. ATP + dIDP <=> ADP + dITP (R03530, EC 2.7.4.6). Catalysed by nucleoside-diphosphate kinase: ndk.
2',3'-Cyclic AMP => 3'-AMP. 2',3'-Cyclic AMP + H2O <=> 3'-AMP (R03537, EC 3.1.4.16). Catalysed by 2',3'-cyclic-nucleotide 2'-phosphodiesterase / 3'-nucleotidase: CYJ72_008145; 2',3'-cyclic-nucleotide 2'-phosphodiesterase: CYJ72_000545.
3'-AMP => Adenosine. 3'-AMP + H2O <=> Adenosine + Orthophosphate (R01562, EC 3.1.3.6). Catalysed by 2',3'-cyclic-nucleotide 2'-phosphodiesterase / 3'-nucleotidase: CYJ72_008145.
2',3'-Cyclic GMP => Guanosine 3'-phosphate. 2',3'-Cyclic GMP + H2O <=> Guanosine 3'-phosphate (R05135, EC 3.1.4.16). Catalysed by 2',3'-cyclic-nucleotide 2'-phosphodiesterase / 3'-nucleotidase: CYJ72_008145; 2',3'-cyclic-nucleotide 2'-phosphodiesterase: CYJ72_000545.
Guanosine 3'-phosphate => Guanosine. Guanosine 3'-phosphate + H2O <=> Guanosine + Orthophosphate (R02148, EC 3.1.3.6). Catalysed by 2',3'-cyclic-nucleotide 2'-phosphodiesterase / 3'-nucleotidase: CYJ72_008145.

Modules complete in this genome
Guanine ribonucleotide biosynthesis, IMP => GDP,GTP (M00050)
Deoxyribonucleotide biosynthesis, ADP/GDP/CDP/UDP => dATP/dGTP/dCTP/dUTP (M00053)
